SCARF1
Organism: Canis lupus familiaris

Ligands in cell-cell communication lists:
- CALR (Calreticulin (Fragment)): listed by ConnectomeDB2025; inferred from the human pair; PMID 15371419
- HSP90B1 (Endoplasmin): listed by ConnectomeDB2025; inferred from the human pair; PMID 15371419